# Protein modification > phosphorylation > protein serine/threonine phosphatase superfamily > PPM/PP2C Mn/Mg-dependent phosphatase families > clade G phosphatase (DBP)

Organism: Cardamine hirsuta
Source: MapMan bin assignment (PLAZA 5.0)

Genes assigned to this bin (6):
CARHR037680, CARHR092520, CARHR115680, CARHR127700, CARHR161050, CARHR172590

Identifier: 18.4.25.2.7
Parent bin: Protein modification > phosphorylation > protein serine/threonine phosphatase superfamily > PPM/PP2C Mn/Mg-dependent phosphatase families
